Organism: Streptosporangium sandarakinum. Proteins placed by automatic annotation (unreviewed entries).

Sub-pathway: CO(2) and NH(3) from urea (urease route)
Step 1 of 1: urease (EC 3.5.1.5). Genes: HDA43_000961 (A0A852UP50), ureC (HDA43_000962, A0A852UU78), ureC (HDA43_003409, A0A852UZ92), ureB (HDA43_003410, A0A852V4N3), ureC (HDA43_006166, A0A852V633), HDA43_006167 (A0A852V759)
  urea + 2 H2O + H(+) = hydrogencarbonate + 2 NH4(+) [RHEA:20557]

Pathway: urea degradation (nitrogen metabolism) in Streptosporangium sandarakinum.
